Organism: Sus scrofa

Receptors in cell-cell communication lists:
1. FLT1: listed by ConnectomeDB2025; inferred from the human pair; PMID 9751730
2. NRP1: listed by ConnectomeDB2025; inferred from the human pair; PMID 10409677

Ligand: VEGFB